UMP biosynthesis via de novo pathway in Streptomyces stelliscabiei

Class: Pyrimidine metabolism. Proteins placed by automatic annotation (unreviewed entries).

Sub-pathway: (S)-dihydroorotate from bicarbonate
Step 1 of 3: carbamoyl-phosphate synthase (glutamine-hydrolyzing) (EC 6.3.5.5); glutaminase (EC 3.5.1.2). Genes: carA (H4687_001822, A0A8I0NY02)
  hydrogencarbonate + L-glutamine + 2 ATP + H2O = carbamoyl phosphate + L-glutamate + 2 ADP + phosphate + 2 H(+) [RHEA:18633]
  L-glutamine + H2O = L-glutamate + NH4(+) [RHEA:15889]
Step 1 of 3: carbamoyl-phosphate synthase (glutamine-hydrolyzing) (EC 6.3.5.5); carbamoyl-phosphate synthase (ammonia) (EC 6.3.4.16). Genes: carB (H4687_001821, A0A8I0P1J7)
  hydrogencarbonate + L-glutamine + 2 ATP + H2O = carbamoyl phosphate + L-glutamate + 2 ADP + phosphate + 2 H(+) [RHEA:18633]
  hydrogencarbonate + NH4(+) + 2 ATP = carbamoyl phosphate + 2 ADP + phosphate + 2 H(+) [RHEA:18029]
Step 2 of 3: aspartate carbamoyltransferase (EC 2.1.3.2). Genes: pyrB (H4687_001825, A0A8I0P3R8)
  carbamoyl phosphate + L-aspartate = N-carbamoyl-L-aspartate + phosphate + H(+) [RHEA:20013]
Step 3 of 3: dihydroorotase (EC 3.5.2.3). Genes: pyrC (H4687_001824, A0A8I0P456)
  (S)-dihydroorotate + H2O = N-carbamoyl-L-aspartate + H(+) [RHEA:24296]

Sub-pathway: orotate from (S)-dihydroorotate (quinone route)
Step 1 of 1: dihydroorotate dehydrogenase (quinone) (EC 1.3.5.2). Genes: pyrD (H4687_001820, A0A8I0NXS4)
  (S)-dihydroorotate + a quinone = orotate + a quinol [RHEA:30187]

Sub-pathway: UMP from orotate
Step 1 of 2: orotate phosphoribosyltransferase (EC 2.4.2.10). Genes: pyrE (H4687_005002, A0A8I0P3M0)
  orotidine 5'-phosphate + diphosphate = orotate + 5-phospho-alpha-D-ribose 1-diphosphate [RHEA:10380]
Step 2 of 2: orotidine-5'-phosphate decarboxylase (EC 4.1.1.23). Genes: pyrF (H4687_001819, A0A8I0P037)
  orotidine 5'-phosphate + H(+) = UMP + CO2 [RHEA:11596]
